Organism: Paenibacillus sambharensis. Proteins placed by automatic annotation (unreviewed entries).

Sub-pathway: (S)-malate from fumarate
Step 1 of 1: fumarate hydratase (EC 4.2.1.2). Genes: fumC (DNH61_16905, A0A2W1L751)
  (S)-malate = fumarate + H2O [RHEA:12460]

Sub-pathway: oxaloacetate from (S)-malate (quinone route)
Step 1 of 1: malate dehydrogenase (quinone) (EC 1.1.5.4). Genes: mqo (DNH61_02440, A0A2W1LEE7)
  (S)-malate + a quinone = a quinol + oxaloacetate [RHEA:46012]

Sub-pathway: isocitrate from oxaloacetate
Step 1 of 2: citrate synthase (unknown stereospecificity) (EC 2.3.3.16); citrate (Si)-synthase (EC 2.3.3.1). Genes: DNH61_19095 (A0A2W1LRJ5)
  oxaloacetate + acetyl-CoA + H2O = citrate + CoA + H(+) [RHEA:16845]
Step 2 of 2: aconitate hydratase (EC 4.2.1.3). Genes: acnA (DNH61_13955, A0A2W1LBY2), acnA (DNH61_06255, A0A2W1LCB7)
  citrate = D-threo-isocitrate [RHEA:10336]

Sub-pathway: succinate from succinyl-CoA (ligase route)
Step 1 of 1: succinate--CoA ligase (ADP-forming) (EC 6.2.1.5); succinate--CoA ligase (GDP-forming) (EC 6.2.1.4). Genes: sucD (DNH61_21970, A0A2W1L2M0), sucC (DNH61_21965, A0A2W1LE26)
  succinate + ATP + CoA = succinyl-CoA + ADP + phosphate [RHEA:17661]
  GTP + succinate + CoA = succinyl-CoA + GDP + phosphate [RHEA:22120]

Not placed at a step:
Other members. Genes: DNH61_06265 (A0A2W1L9C4)

Pathway: tricarboxylic acid cycle (carbohydrate metabolism) in Paenibacillus sambharensis.
